One subsystem of EMBL GEMs Saccharospirillum impatiens DSM 12546, a genome-scale metabolic model of Saccharospirillum impatiens DSM 12546: 7 reactions and 4 genes.
The model file names no subsystems; reactions are grouped by the subsystem or pathway that their identifiers have in BiGG, VMH, KEGG or MetaCyc, so a group may be only a fragment of its pathway.

- H2O + Nicotinamide adenine dinucleotide + Propanal → 2 H+ + Nicotinamide adenine dinucleotide - reduced + Propionate (n-C3:0) in the cytosol. Aldehyde dehydrogenase  propanal  NAD, encoded by WP_028671207.1.
- H2O + Nicotinamide adenine dinucleotide + Aminoacetaldehyde → Glycine + H+ + Nicotinamide adenine dinucleotide - reduced in the cytosol. Aldehyde dehydrogenase  aminoacetaldehyde  NAD, encoded by WP_028671207.1.
- H2O + Formamide → Formate + Ammonium in the cytosol. FORAMD (EC 3.5.1.49), encoded by WP_028670198.1.
- 2 Glyoxylate + H+ → CO2 + 2 Hydroxy 3 oxopropanoate in the cytosol. Glyoxalate carboligase (EC 4.1.1.47), no gene assigned.
- (R)-Glycerate + Nicotinamide adenine dinucleotide ⇌ H+ + Nicotinamide adenine dinucleotide - reduced + 2 Hydroxy 3 oxopropanoate in the cytosol. 2 hydroxy 3 oxopropionate reductase  NAD (EC 1.1.1, 1.1.1.60), encoded by WP_028670082.1.
- ATP + 2-Inosose → ADP + Dihydroxyacetone phosphate + 2 H+ + Malonate semialdehyde in the cytosol. Inositol catabolic reactions  lumped, no gene assigned.
- 2 H2O + Dextrin → 2 D-Glucose in the cytosol. Maltodextrin glucosidase  dextrin, encoded by WP_028672596.1.

Subsystem: Carbohydrates and related molecules